L-kynurenine degradation in Neobacillus thermocopriae

Class: Amino-acid degradation. Proteins placed by automatic annotation (unreviewed entries).

Sub-pathway: L-alanine and anthranilate from L-kynurenine
Step 1 of 1: kynureninase (EC 3.7.1.3). Genes: kynU (G4Z05_03435, A0A6B3TMY1)
  L-kynurenine + H2O = anthranilate + L-alanine + H(+) [RHEA:16813]
  3-hydroxy-L-kynurenine + H2O = 3-hydroxyanthranilate + L-alanine + H(+) [RHEA:25143]
